Lipid IV(A) biosynthesis in Zea mays

Class: Glycolipid biosynthesis. Proteins placed by automatic annotation (unreviewed entries).

Sub-pathway: lipid IV(A) from (3R)-3-hydroxytetradecanoyl-[acyl-carrier-protein] and UDP-N-acetyl-alpha-D-glucosamine
Step 2 of 6: UDP-3-O-acyl-N-acetylglucosamine deacetylase (EC 3.5.1.108). Genes: LOC103644520 (A0A1D6JU08)
  a UDP-3-O-[(3R)-3-hydroxyacyl]-N-acetyl-alpha-D-glucosamine + H2O = a UDP-3-O-[(3R)-3-hydroxyacyl]-alpha-D-glucosamine + acetate [RHEA:67816]

Not placed at a step:
Other members. Genes: B4FQW3, Zm00001eb030850 (A0A1D6KF80), Zm00001eb030810 (A0A804LRD7)
